# Protein biosynthesis > organelle machinery > mitochondrial ribosome > large ribosomal subunit proteome > component mtRPL16

Organism: Davidia involucrata
Source: MapMan bin assignment (PLAZA 5.0)

Genes assigned to this bin (1):
- Dinv06676

Identifier: 17.7.1.1.15
Parent bin: Protein biosynthesis > organelle machinery > mitochondrial ribosome > large ribosomal subunit proteome
